Organism: Flavobacterium frigoris PS1. Proteins placed by automatic annotation (unreviewed entries).

Sub-pathway: UDP from UMP (UMPK route)
Step 1 of 1: UMP kinase (EC 2.7.4.22). Genes: pyrH (HJ01_01173, H7FPR3)
  UMP + ATP = UDP + ADP [RHEA:24400]

Sub-pathway: CTP from UDP
Step 2 of 2: CTP synthase (glutamine hydrolyzing) (EC 6.3.4.2). Genes: pyrG (HJ01_01827, H7FR41)
  UTP + L-glutamine + ATP + H2O = CTP + L-glutamate + ADP + phosphate + 2 H(+) [RHEA:26426]
  L-glutamine + H2O = L-glutamate + NH4(+) [RHEA:15889]
  UTP + NH4(+) + ATP = CTP + ADP + phosphate + 2 H(+) [RHEA:16597]

Pathway: CTP biosynthesis via de novo pathway (pyrimidine metabolism) in Flavobacterium frigoris PS1.
